L-cysteine biosynthesis in Limosilactobacillus albertensis

Class: Amino-acid biosynthesis. Proteins placed by automatic annotation (unreviewed entries).

Sub-pathway: L-cysteine from L-serine
Step 1 of 2: serine O-acetyltransferase (EC 2.3.1.30). Genes: H5S40_05350 (A0A7W3Y8K7)
  L-serine + acetyl-CoA = O-acetyl-L-serine + CoA [RHEA:24560]
Step 2 of 2: cysteine synthase (EC 2.5.1.47). Genes: cysK (H5S40_05355, A0A7W3Y8M3)
  O-acetyl-L-serine + hydrogen sulfide = L-cysteine + acetate [RHEA:14829]
